# Carbohydrate metabolism > starch metabolism > degradation > hydrolysis and phosphorolysis > plastidial alpha-glucan phosphorylase

Organism: Populus trichocarpa
Source: MapMan bin assignment (PLAZA 5.0)

Genes assigned to this bin (2):
- LOC7463047 (alpha-1,4 glucan phosphorylase L isozyme, chloroplastic/amyloplastic)
- LOC7481544 (alpha-1,4 glucan phosphorylase L-2 isozyme, chloroplastic/amyloplastic)

Identifier: 3.2.3.3.4
Parent bin: Carbohydrate metabolism > starch metabolism > degradation > hydrolysis and phosphorolysis
